# Starch and sucrose metabolism - Virgibacillus sp. 6R
KEGG pathway vig00500
Organism: Virgibacillus sp. 6R (Prokaryotes > Bacteria > Bacilli > Virgibacillus)
Derived from the reference map by orthology, which does not show that the pathway is active here.
Class: Metabolism > Carbohydrate metabolism

[Reactions]
D-Glucose 1-phosphate => UDP-glucose. UTP + D-Glucose 1-phosphate <=> Diphosphate + UDP-glucose (R00289, EC 2.7.7.9). Catalysed by UTP--glucose-1-phosphate uridylyltransferase: BKP57_07925, BKP57_14815.
Starch => D-Glucose 1-phosphate. Starch + Orthophosphate <=> Amylose + D-Glucose 1-phosphate (R02111, EC 2.4.1.1). Catalysed by pullulanase: BKP57_16300.
D-Glucose 1-phosphate <=> D-Glucose 6-phosphate (R08639, EC 5.4.2.2). Catalysed by phosphoglucomutase: BKP57_08595.
D-Glucose => D-Glucose 6-phosphate. ATP + D-Glucose <=> ADP + D-Glucose 6-phosphate (R00299, EC 2.7.1.2). Catalysed by glucokinase: BKP57_00865, BKP57_16785.
D-Glucose 6-phosphate <=> D-Fructose 6-phosphate (R00771, EC 5.3.1.9). Catalysed by glucose-6-phosphate isomerase: BKP57_03100.
alpha,alpha'-Trehalose 6-phosphate => D-Glucose + D-Glucose 6-phosphate. H2O + alpha,alpha'-Trehalose 6-phosphate <=> D-Glucose + D-Glucose 6-phosphate (R00837, EC 3.2.1.122, 3.2.1.93). Catalysed by trehalose-6-phosphate hydrolase: BKP57_13725; maltose-6'-phosphate glucosidase: BKP57_07675, BKP57_08875, BKP57_09745, BKP57_10715.
alpha,alpha-Trehalose => alpha,alpha'-Trehalose 6-phosphate. alpha,alpha-Trehalose + Protein N(pi)-phospho-L-histidine <=> alpha,alpha'-Trehalose 6-phosphate + Protein histidine (R02780, EC 2.7.1.201). Catalysed by sugar PTS system EIIA component: BKP57_09285, BKP57_11740; trehalose PTS system EIIBC or EIIBCA component: BKP57_13730.
Cellobiose => 6-Phospho-beta-D-glucosyl-(1,4)-D-glucose. Protein N(pi)-phospho-L-histidine + Cellobiose <=> Protein histidine + 6-Phospho-beta-D-glucosyl-(1,4)-D-glucose (R11172, EC 2.7.1.205). Catalysed by cellobiose PTS system EIIA component: BKP57_05620, BKP57_05835, BKP57_07715, celC (BKP57_08065), celC (BKP57_08700), BKP57_09805, BKP57_10075, celC (BKP57_15815), BKP57_17225; cellobiose PTS system EIIB component: BKP57_05630, BKP57_05840, BKP57_07720, BKP57_08060, BKP57_08695, BKP57_09810, celB (BKP57_10060), BKP57_15805, BKP57_17220; cellobiose PTS system EIIC component: BKP57_05625, BKP57_05825, BKP57_07710, BKP57_08070, BKP57_08690, BKP57_09820, BKP57_10050, BKP57_15810, BKP57_17215.
6-Phospho-beta-D-glucosyl-(1,4)-D-glucose => D-Glucose 6-phosphate + D-Glucose. 6-Phospho-beta-D-glucosyl-(1,4)-D-glucose + H2O <=> D-Glucose + D-Glucose 6-phosphate (R00839, EC 3.2.1.86). Catalysed by 6-phospho-beta-glucosidase: BKP57_06390, BKP57_08075, BKP57_10070, BKP57_15800, BKP57_16655, BKP57_17205; 6-phospho-beta-glucosidase: BKP57_06330, BKP57_06375, BKP57_06895, BKP57_07705, BKP57_10065, BKP57_11600, BKP57_12770.
Starch <=> Dextrin + Maltose (R02112, EC 3.2.1.133). Catalysed by cyclomaltodextrinase / maltogenic alpha-amylase / neopullulanase: BKP57_03705, BKP57_17175.
Maltose => D-Glucose. Maltose + H2O <=> 2 D-Glucose (R00028, EC 3.2.1.20). Catalysed by alpha-glucosidase: BKP57_04400, BKP57_17195.
Maltose => Maltose 6'-phosphate. Protein N(pi)-phospho-L-histidine + Maltose <=> Protein histidine + Maltose 6'-phosphate (R04111, EC 2.7.1.208). Catalysed by alpha-glucoside PTS system EIICB component: BKP57_07670, BKP57_10710; sugar PTS system EIIA component: BKP57_09285, BKP57_11740; maltose/glucose PTS system EIICB component: BKP57_08055, BKP57_08665, BKP57_08880, BKP57_11750; maltose PTS system EIICB or EIICBA component: BKP57_04410.
Maltose 6'-phosphate => D-Glucose + D-Glucose 6-phosphate. H2O + Maltose 6'-phosphate <=> D-Glucose + D-Glucose 6-phosphate (R00838, EC 3.2.1.122). Catalysed by maltose-6'-phosphate glucosidase: BKP57_07675, BKP57_08875, BKP57_09745, BKP57_10715.
Maltose 6'-phosphate => Maltose. Maltose 6'-phosphate + H2O <=> Maltose + Orthophosphate (R10486, EC 3.1.3.90). Catalysed by maltose 6'-phosphate phosphatase: BKP57_04405.
Dextrin => D-Glucose. Dextrin + H2O <=> D-Glucose + Dextrin (R01791, EC 3.2.1.10). Catalysed by oligo-1,6-glucosidase: BKP57_12935.
Cyclomaltodextrin => Maltodextrin. Cyclomaltodextrin + H2O <=> Maltodextrin (R03122, EC 3.2.1.54). Catalysed by cyclomaltodextrinase / maltogenic alpha-amylase / neopullulanase: BKP57_03705, BKP57_17175.
Maltodextrin => Maltose. Maltodextrin + H2O <=> Maltose (R11262, EC 3.2.1.133). Catalysed by cyclomaltodextrinase / maltogenic alpha-amylase / neopullulanase: BKP57_03705, BKP57_17175.
Sucrose => D-Glucose + D-Fructose. Sucrose + H2O <=> D-Fructose + D-Glucose (R00801, EC 3.2.1.10, 3.2.1.20, 3.2.1.26). Catalysed by oligo-1,6-glucosidase: BKP57_12935; alpha-glucosidase: BKP57_04400, BKP57_17195; beta-fructofuranosidase: BKP57_16250.
D-Fructose => D-Fructose 6-phosphate. ATP + D-Fructose <=> ADP + D-Fructose 6-phosphate (R00760, EC 2.7.1.4). Catalysed by fructokinase: BKP57_16255.
Sucrose => Sucrose 6-phosphate. Sucrose + Protein N(pi)-phospho-L-histidine <=> Sucrose 6-phosphate + Protein histidine (R00811, EC 2.7.1.211). Catalysed by sucrose PTS system EIIBCA or EIIBC component: BKP57_01285, BKP57_16245.
Sucrose 6-phosphate => D-Fructose + D-Glucose 6-phosphate. Sucrose 6-phosphate + H2O <=> D-Fructose + D-Glucose 6-phosphate (R03921, EC 3.2.1.26). Catalysed by beta-fructofuranosidase: BKP57_16250.
Isomaltose => D-Glucose. Isomaltose + H2O <=> alpha-D-Glucose + D-Glucose (R01718, EC 3.2.1.10). Catalysed by oligo-1,6-glucosidase: BKP57_12935.
